# Arginine biosynthesis - Palleronia sp. LCG004
KEGG pathway plcg00220
Organism: Palleronia sp. LCG004 (Prokaryotes > Bacteria > Alphaproteobacteria > Palleronia)
Genes are placed on KEGG's reference pathway by orthology. The organism may not use every step.
Class: Metabolism > Amino acid metabolism

Ornithine biosynthesis, glutamate => ornithine (module M00028, complete in this genome):
1) L-Glutamate => N-Acetyl-L-glutamate. Acetyl-CoA + L-Glutamate <=> CoA + N-Acetyl-L-glutamate (R00259, EC 2.3.1.1). Catalysed by glutamate N-acetyltransferase / amino-acid N-acetyltransferase: argJ (RVY76_13220).
2) N-Acetyl-L-glutamate => N-Acetyl-L-glutamate 5-phosphate. ATP + N-Acetyl-L-glutamate <=> ADP + N-Acetyl-L-glutamate 5-phosphate (R02649, EC 2.7.2.8). Catalysed by acetylglutamate kinase: argB (RVY76_01710).
3) N-Acetyl-L-glutamate 5-phosphate => N-Acetyl-L-glutamate 5-semialdehyde. N-Acetyl-L-glutamate 5-semialdehyde + Orthophosphate + NADP+ <=> N-Acetyl-L-glutamate 5-phosphate + NADPH + H+ (R03443, EC 1.2.1.38). Catalysed by N-acetyl-gamma-glutamyl-phosphate reductase: argC (RVY76_05150).
4) N-Acetyl-L-glutamate 5-semialdehyde => N-Acetylornithine. N-Acetylornithine + 2-Oxoglutarate <=> N-Acetyl-L-glutamate 5-semialdehyde + L-Glutamate (R02283, EC 2.6.1.11). Catalysed by acetylornithine/N-succinyldiaminopimelate aminotransferase: RVY76_03880.
5) N-Acetylornithine => L-Ornithine. N-Acetylornithine + H2O <=> Acetate + L-Ornithine (R00669, EC 3.5.1.16). Catalysed by acetylornithine deacetylase: argE (RVY76_12165), argE (RVY76_16430), argE (RVY76_16755). Alternatively: N-Acetylornithine + L-Glutamate <=> L-Ornithine + N-Acetyl-L-glutamate (R02282, EC 2.3.1.35). Catalysed by glutamate N-acetyltransferase / amino-acid N-acetyltransferase: argJ.

Arginine biosynthesis, ornithine => arginine (module M00844, complete in this genome):
1) Carbamoyl phosphate + L-Ornithine => L-Citrulline. Carbamoyl phosphate + L-Ornithine <=> Orthophosphate + L-Citrulline (R01398, EC 2.1.3.3). Catalysed by ornithine carbamoyltransferase: argF (RVY76_03885).
2) L-Citrulline + L-Aspartate => N-(L-Arginino)succinate. ATP + L-Citrulline + L-Aspartate <=> AMP + Diphosphate + N-(L-Arginino)succinate (R01954, EC 6.3.4.5). Catalysed by argininosuccinate synthase: RVY76_13080.
3) N-(L-Arginino)succinate => L-Arginine + Fumarate. N-(L-Arginino)succinate <=> Fumarate + L-Arginine (R01086, EC 4.3.2.1). Catalysed by argininosuccinate lyase: argH (RVY76_00795).

Ornithine-ammonia cycle (module M00978, partly present):
1) Ammonia => L-Glutamine. ATP + L-Glutamate + Ammonia <=> ADP + Orthophosphate + L-Glutamine (R00253, EC 6.3.1.2). Catalysed by glutamine synthetase: RVY76_00130, RVY76_00345, RVY76_06080, glnA (RVY76_07310), RVY76_14765.
2) L-Glutamine => Carbamoyl phosphate. 2 ATP + L-Glutamine + HCO3- + H2O <=> 2 ADP + Orthophosphate + L-Glutamate + Carbamoyl phosphate (R00575, EC 6.3.5.5). Catalysed by carbamoyl-phosphate synthase large subunit: carB (RVY76_06495); carbamoyl-phosphate synthase small subunit: carA (RVY76_06940).
3) Carbamoyl phosphate => L-Citrulline. Reaction R01398 (argF), as in step 1 of module M00844.
4) L-Citrulline => N-(L-Arginino)succinate. Reaction R01954 (RVY76_13080), as in step 2 of module M00844.
5) N-(L-Arginino)succinate => L-Arginine. Reaction R01086 (argH), as in step 3 of module M00844.
6) L-Arginine => CO2 + Ammonia. Reaction R13308. No gene is listed for this step.

Further reactions:
N-Acetyl-L-citrulline => L-Citrulline. N-Acetyl-L-citrulline + H2O <=> Acetate + L-Citrulline (R09107, EC 3.5.1.16). Catalysed by acetylornithine deacetylase: argE.
L-Arginine => L-Ornithine + Urea. L-Arginine + H2O <=> L-Ornithine + Urea (R00551, EC 3.5.3.1). Catalysed by arginase: rocF (RVY76_04375).
L-Glutamine => Ammonia. L-Glutamine + H2O <=> L-Glutamate + Ammonia (R00256, EC 3.5.1.2, 6.3.5.5). Catalysed by carbamoyl-phosphate synthase large subunit: carB; carbamoyl-phosphate synthase small subunit: carA; phosphoribosylformylglycinamidine synthase subunit PurQ / glutaminase: purQ (RVY76_08490).
Urea-1-carboxylate => CO2. Urea-1-carboxylate + H2O <=> 2 CO2 + 2 Ammonia (R00005, EC 3.5.1.54). Catalysed by allophanate hydrolase: RVY76_06380.
Urea => Ammonia + HCO3-. Urea + 2 H2O <=> HCO3- + 2 Ammonia (R13420, EC 3.5.1.5). Catalysed by urease subunit alpha: ureC (RVY76_11900); urease subunit beta: RVY76_11910; urease subunit gamma: RVY76_11915.
2-Oxoglutarate => L-Glutamate. L-Aspartate + 2-Oxoglutarate <=> Oxaloacetate + L-Glutamate (R00355, EC 2.6.1.1). Catalysed by aspartate aminotransferase: RVY76_06145.

Modules complete in this genome:
Ornithine biosynthesis, glutamate => ornithine (M00028)
Arginine biosynthesis, ornithine => arginine (M00844)
